Organism: Palaeococcus pacificus DY20341. Proteins placed by automatic annotation (unreviewed entries).

Other members. Genes: glyA (PAP_03270, A0A075LRZ3)

Pathway: glycine biosynthesis (amino-acid biosynthesis) in Palaeococcus pacificus DY20341.
